Steroid hormone biosynthesis in unclassified Ruminococcus (metagenomic species pangenome msp_0420)
Subsystem of Gut microbiome atlas model msp_0420, a genome-scale metabolic model of unclassified Ruminococcus (metagenomic species pangenome msp_0420). It holds 8 reactions.
The model file names no subsystems; reactions are grouped by the subsystem or pathway that their identifiers have in BiGG, VMH, KEGG or MetaCyc, so a group may be only a fragment of its pathway.

1. 3beta-Hydroxyandrost-5-en-17-one:NAD+ 3-oxidoreductase, EC 1.1.1.145, 5.3.3.1
   NAD + DHA <=> NADH + H+ + Androstenedione  (cytosol)

2. Pregnenolone:NAD+ 3-oxidoreductase, EC 1.1.1.145, 5.3.3.1
   NAD + Pregnenolone <=> NADH + H+ + Progesterone  (cytosol)

3. Testosterone delta5-delat4-isomerase, EC 1.1.1.145, 5.3.3.1
   NADH + H+ + Testosterone <=> NAD + Androstenediol  (cytosol)

4. Cortisol delta5-delat4-isomerase, EC 1.1.1.145, 5.3.3.1
   NADH + H+ + Cortisol <=> NAD + 11beta,17alpha,21-Trihydroxypregnenolone  (cytosol)

5. 17alpha-Hydroxypregnenolone:NAD+ 3-oxidoreductase, EC 1.1.1.145, 5.3.3.1
   NAD + 17alpha-Hydroxypregnenolone <=> NADH + H+ + 17alpha-Hydroxyprogesterone  (cytosol)

6. 21-Hydroxypregnenolone:NAD+ 3-oxidoreductase, EC 1.1.1.145, 5.3.3.1
   NAD + 21-Hydroxypregnenolone <=> NADH + H+ + DOC  (cytosol)

7. 16alpha-Hydroxyandrost-4-ene-3,17-dione delta5-delat4-isomerase, EC 1.1.1.145, 5.3.3.1
   NADH + H+ + 4-Androsten-16alpha-ol-3,17-dione <=> NAD + 16alpha-Hydroxydehydroepiandrosterone  (cytosol)

8. 11-Deoxycortisol delta5-delat4-isomerase, EC 1.1.1.145, 5.3.3.1
   NADH + H+ + Cortodoxone <=> NAD + 17alpha,21-Dihydroxypregnenolone  (cytosol)